# Protein biosynthesis > translation elongation > eEF2 mRNA-translocation factor activity > regulatory eEF2 diphthamide-modification > diphthine methyl ester synthase (DPH5)

Organism: Olea europaea
Source: MapMan bin assignment (PLAZA 5.0)

Genes assigned to this bin (2):
- Oeu039057.1
- Oeu020876.1

Identifier: 17.5.2.2.5
Parent bin: Protein biosynthesis > translation elongation > eEF2 mRNA-translocation factor activity > regulatory eEF2 diphthamide-modification
